Organism: Asparagus officinalis
Source: MapMan bin assignment (PLAZA 5.0)

Component CcmH (1):
evm.TU.AsparagusV1_05.1922.V1.1

MapMan bin: Cellular respiration > oxidative phosphorylation > cytochrome c > CCM cytochrome c maturation system (system I) > apocytochrome-heme assembly complex
Identifier: 2.4.4.2.3
Parent bin: Cellular respiration > oxidative phosphorylation > cytochrome c > CCM cytochrome c maturation system (system I)
Child terms with annotated genes: Cellular respiration > oxidative phosphorylation > cytochrome c > CCM cytochrome c maturation system (system I) > apocytochrome-heme assembly complex > component CcmH (1)
